# Protein biosynthesis > translation initiation > Pre-Initiation Complex (PIC) module > eIF3 mRNA-to-PIC binding complex > component eIF3k

Organism: Chenopodium quinoa
Source: MapMan bin assignment (MapMan store resource 546)

Genes assigned to this bin (2):
- aur62028321-ra
- aur62025338-ra

Identifier: 17.3.1.3.11
Parent bin: Protein biosynthesis > translation initiation > Pre-Initiation Complex (PIC) module > eIF3 mRNA-to-PIC binding complex
